Organism: Plectosphaerella cucumerina. Proteins placed by automatic annotation (unreviewed entries).

Sub-pathway: isopentenyl diphosphate from (R)-mevalonate
Step 1 of 3: mevalonate kinase (EC 2.7.1.36). Genes: B0T11DRAFT_109608 (A0A8K0TEW2)
  (R)-mevalonate + ATP = (R)-5-phosphomevalonate + ADP + H(+) [RHEA:17065]
Step 2 of 3: phosphomevalonate kinase (EC 2.7.4.2). Genes: B0T11DRAFT_220191 (A0A8K0TTY5)
  (R)-5-phosphomevalonate + ATP = (R)-5-diphosphomevalonate + ADP [RHEA:16341]
Step 3 of 3: diphosphomevalonate decarboxylase (EC 4.1.1.33). Genes: B0T11DRAFT_238786 (A0A8K0TM66)
  (R)-5-diphosphomevalonate + ATP = isopentenyl diphosphate + ADP + CO2 + phosphate [RHEA:23732]

Not placed at a step:
Other members. Genes: B0T11DRAFT_304863 (A0A8K0TQY4)

Pathway: isopentenyl diphosphate biosynthesis via mevalonate pathway (isoprenoid biosynthesis) in Plectosphaerella cucumerina.
